Selenocysteinyl-tRNA(Sec) biosynthesis in Lysinibacter cavernae

Class: Aminoacyl-tRNA biosynthesis. Proteins placed by automatic annotation (unreviewed entries).

Sub-pathway: L-seryl-tRNA(Sec) from L-serine and tRNA(Sec)
Step 1 of 1: serine--tRNA ligase (EC 6.1.1.11). Genes: serS (FHX76_002369, A0A7X5TUK4)
  tRNA(Ser) + L-serine + ATP = L-seryl-tRNA(Ser) + AMP + diphosphate + H(+) [RHEA:12292]
  tRNA(Sec) + L-serine + ATP = L-seryl-tRNA(Sec) + AMP + diphosphate + H(+) [RHEA:42580]
